Pathway: Protein export - Corynebacterium propinquum
KEGG pathway cprp03060
Organism: Corynebacterium propinquum (Prokaryotes > Bacteria > Actinomycetota > Corynebacterium)
Projected from a reference pathway through KEGG orthologs, so not all of it need apply to this organism.
Class: Genetic Information Processing > Folding, sorting and degradation

[Genes]
* secY (I6I69_03460): preprotein translocase subunit SecY [K03076]
* secE (I6I69_03730): preprotein translocase subunit SecE [K03073]
* secG (I6I69_00180): preprotein translocase subunit SecG [K03075]
* secD (I6I69_00470): protein translocase subunit SecD [K03072]
* secF (I6I69_00465): protein translocase subunit SecF [K03074]
* yajC (I6I69_00475): preprotein translocase subunit YajC [K03210]
* yidC (I6I69_04910): membrane protein insertase YidC [K03217]
* yidC (I6I69_05640): membrane protein insertase YidC [K03217]
* secA (I6I69_08505): preprotein translocase subunit SecA [K03070; EC 7.4.2.8]
* secA2 (I6I69_10820): accessory Sec system translocase SecA2 [K03070; EC 7.4.2.8]
* ffh (I6I69_01180): signal recognition particle protein [K03106; EC 3.6.5.4]
* ffs (I6I69_04505): signal recognition particle sRNA small type [K01983]
* ftsY (I6I69_01225): signal recognition particle-docking protein FtsY [K03110]
* I6I69_07355: ArsA family ATPase [K01551; EC 7.3.2.7, 7.3.-.-]
* tatA (I6I69_10930): Sec-independent protein translocase subunit TatA [K03116]
* tatB (I6I69_09805): twin-arginine translocase subunit TatB [K03117]
* tatC (I6I69_10925): twin-arginine translocase subunit TatC [K03118]
* lepB (I6I69_01115): signal peptidase I [K03100; EC 3.4.21.89]
* lepB (I6I69_01120): signal peptidase I [K03100; EC 3.4.21.89]
* lspA (I6I69_01530): signal peptidase II [K03101; EC 3.4.23.36]
